Pyridoxal 5'-phosphate biosynthesis in Ignatzschineria ureiclastica

Class: Cofactor biosynthesis. Proteins placed by automatic annotation (unreviewed entries).

Member: pyridoxal 5'-phosphate synthase (glutamine hydrolyzing) (EC 4.3.3.6). Genes: pdxS (DC083_06310, A0A2U2ADJ4)
  aldehydo-D-ribose 5-phosphate + D-glyceraldehyde 3-phosphate + L-glutamine = pyridoxal 5'-phosphate + L-glutamate + phosphate + 3 H2O + H(+) [RHEA:31507]
